# Enzyme classification > EC_1 oxidoreductases > EC_1.6 oxidoreductase acting on NADH or NADPH

Organism: Carpinus fangiana
Source: MapMan bin assignment (PLAZA 5.0)

Genes assigned to this bin (1):
- Cfa025215

Identifier: 50.1.6
Parent bin: Enzyme classification > EC_1 oxidoreductases
